Organism: Litchfieldia salsa. Proteins placed by automatic annotation (unreviewed entries).

Sub-pathway: N-formimidoyl-L-glutamate from L-histidine
Step 1 of 3: histidine ammonia-lyase (EC 4.3.1.3). Genes: hutH (SAMN05216565_11217, A0A1H0WLZ2)
  L-histidine = trans-urocanate + NH4(+) [RHEA:21232]
Step 2 of 3: urocanate hydratase (EC 4.2.1.49). Genes: hutU (SAMN05216565_11218, A0A1H0WKX9)
  4-imidazolone-5-propanoate = trans-urocanate + H2O [RHEA:13101]
Step 3 of 3: imidazolonepropionase (EC 3.5.2.7). Genes: hutI (SAMN05216565_11219, A0A1H0WKU8)
  4-imidazolone-5-propanoate + H2O = N-formimidoyl-L-glutamate [RHEA:23660]

Pathway: L-histidine degradation into L-glutamate (amino-acid degradation) in Litchfieldia salsa.
